DTTP biosynthesis in Aurantiacibacter marinus

Class: Pyrimidine metabolism. Proteins placed by automatic annotation (unreviewed entries).

Member: thymidylate synthase (EC 2.1.1.45). Genes: thyA (AAV99_08460, A0A0H0XTV6)
  dUMP + (6R)-5,10-methylene-5,6,7,8-tetrahydrofolate = 7,8-dihydrofolate + dTMP [RHEA:12104]
